CNN3
Organism: Homo sapiens

Predicted complexes listed under this subunit:
1. CNN3, CNN2 [hu.MAP2, hu.MAP3]